MapMan bin: Cell cycle organisation > organellar DNA replication > RNA primer removal
Species: Avicennia marina
Database: MapMan bin assignment (PLAZA 5.0)
Identifier: 13.5.6
Parent bin: Cell cycle organisation > organellar DNA replication
Child terms with annotated genes: Cell cycle organisation > organellar DNA replication > RNA primer removal > plastidial RNA exonuclease (1); Cell cycle organisation > organellar DNA replication > RNA primer removal > mitochondrial RNA exonuclease (1)

Cell cycle organisation > organellar DNA replication > RNA primer removal > plastidial RNA exonuclease (1):
- MSTRG.1511

Cell cycle organisation > organellar DNA replication > RNA primer removal > mitochondrial RNA exonuclease (1):
- MSTRG.22027
